One subsystem of AGORA2 Neisseria mucosa C102, a genome-scale metabolic model of Neisseria mucosa C102, version 2.01: 31 reactions and 30 genes.
Reactions are grouped by the subsystem they have in other AGORA2 strains.

1. Glucosyltransferase IV, reversible, EC 2.4.1.-
   phosphate + Sucrose <-> D-Fructose + D-Glucose 1-phosphate  (cytoplasm)
   Genes: HMPREF0604_RS03520
   MetaNetX MNXR79288

2. 3-deoxy-D-manno-octulosonic-acid 8-phosphate synthease, reversible, EC 2.5.1.55
   D-Arabinose 5-phosphate + H2O + Phosphoenolpyruvate <-> 3-Deoxy-D-manno-octulosonate 8-phosphate + phosphate  (cytoplasm)
   Genes: HMPREF0604_RS04155
   MetaNetX MNXR3176

3. 3-deoxy-manno-octulosonate-8-phosphatase, EC 3.1.3.45
   H2O + 3-Deoxy-D-manno-octulosonate 8-phosphate -> 3-Deoxy-D-manno-2-octulosonate + phosphate  (cytoplasm)
   Genes: HMPREF0604_RS07370 or WP_003686818.1
   MetaNetX MNXR3175

4. 3-deoxy-manno-octulosonate cytidylyltransferase, EC 2.7.7.38
   CTP + 3-Deoxy-D-manno-2-octulosonate -> CMP-3-deoxy-D-manno-octulosonate + Diphosphate  (cytoplasm)
   Genes: WP_003746101.1 or HMPREF0604_RS01580 or WP_003746102.1 or WP_003748763.1 or HMPREF0604_RS06195 or WP_003747897.1 or HMPREF0604_RS08410
   MetaNetX MNXR69298

5. 3-deoxy-D-manno-octulosonic acid transferase, EC 2.4.99.13
   CMP-3-deoxy-D-manno-octulosonate + KDO-lipid IV(A) <-> CMP + H+ + KDO(2)-lipid IV(A)  (cytoplasm)
   Genes: HMPREF0604_RS06280
   MetaNetX MNXR3620

6. Endotoxin Synthesis (lauroyl transferase), EC 2.3.1.-
   Dodecanoyl-ACP (n-C12:0ACP) + KDO(2)-lipid IV(A) -> acyl carrier protein + KDO(2)-lipid IV(A) with laurate  (cytoplasm)
   Genes: HMPREF0604_RS09405 or HMPREF0604_RS00045
   MetaNetX MNXR37169

7. Endotoxin Synthesis (myristoyl transferase), EC 2.3.1.-
   KDO(2)-lipid IV(A) with laurate + Myristoyl-ACP (n-C14:0ACP) -> acyl carrier protein + KDO(2)-lipid (A)  (cytoplasm)
   MetaNetX MNXR26675

8. heptosyltransferase I (LPS core synthesis), EC 2.4.1.-
   ADP-L-glycero-D-manno-heptose + KDO(2)-lipid (A) -> ADP + H+ + heptosyl-kdo2-lipidA  (cytoplasm)
   Genes: WP_003747750.1 or HMPREF0604_RS05830
   MetaNetX MNXR2941

9. heptosyltransferase II (LPS core synthesis), EC 2.4.1.-
   ADP-L-glycero-D-manno-heptose + heptosyl-kdo2-lipidA -> ADP + H+ + heptosyl-heptosyl-kdo2-lipidA  (cytoplasm)
   Genes: HMPREF0604_RS04275
   MetaNetX MNXR2942

10. LPS heptose kinase I (LPS core synthesis), EC 2.7.1.166
   ATP + heptosyl-heptosyl-kdo2-lipidA -> ADP + H+ + phospho-heptosyl-heptosyl-kdo2-lipidA  (cytoplasm)
   MetaNetX MNXR69227

11. heptosyltransferase III (LPS core synthesis), EC 2.4.1.-
   ADP-L-glycero-D-manno-heptose + phospho-heptosyl-heptosyl-kdo2-lipidA -> ADP + H+ + heptosyl-phospho-heptosyl-heptosyl-kdo2-lipidA  (cytoplasm)
   Genes: HMPREF0604_RS07655
   MetaNetX MNXR83108

12. LPS heptose kinase II (LPS core synthesis), EC 2.7.1.167
   ATP + heptosyl-phospho-heptosyl-heptosyl-kdo2-lipidA -> ADP + H+ + phospho-heptosyl-phospho-heptosyl-heptosyl-kdo2-lipidA  (cytoplasm)
   MetaNetX MNXR69228

13. 3-deoxy-D-manno-octulosonic acid transferase III (LPS core biosynthesis), EC 2.4.99.12
   CMP-3-deoxy-D-manno-octulosonate + phospho-heptosyl-phospho-heptosyl-heptosyl-kdo2-lipidA -> CMP + H+ + kdo-phospho-heptosyl-phospho-heptosyl-heptosyl-kdo2-lipidA  (cytoplasm)
   MetaNetX MNXR69478

14. rhamnosyltransferase I (LPS core biosynthesis), EC 2.4.1.-
   dTDP-L-rhamnose + kdo-phospho-heptosyl-phospho-heptosyl-heptosyl-kdo2-lipidA -> dTDP + H+ + inner core oligosaccharide lipid A (E coli)  (cytoplasm)
   MetaNetX MNXR94267

15. glucosyltransferase I (LPS core synthesis), EC 2.4.1.-
   inner core oligosaccharide lipid A (E coli) + UDPglucose -> glucosyl-inner core oligosaccharide lipid A + H+ + UDP  (cytoplasm)
   MetaNetX MNXR94192

16. galactosyltransferase I (LPS core synthesis), EC 2.4.1.-
   glucosyl-inner core oligosaccharide lipid A + UDPglucose -> galactosyl-glucosyl-inner core oligosaccharide lipid A + H+ + UDP  (cytoplasm)
   MetaNetX MNXR69104

17. glucosyltransferase II (LPS core synthesis), EC 2.4.1.-
   galactosyl-glucosyl-inner core oligosaccharide lipid A + UDPglucose -> glucosyl-galactosyl-glucosyl-inner core oligosaccharide lipid A + H+ + UDP  (cytoplasm)
   MetaNetX MNXR69158

18. glucosyltransferase III (LPS core synthesis), EC 2.4.1.-
   glucosyl-galactosyl-glucosyl-inner core oligosaccharide lipid A + UDPglucose -> glucosyl-glucosyl-galactosyl-glucosyl-inner core oligosaccharide lipid A + H+ + UDP  (cytoplasm)
   MetaNetX MNXR69159

19. heptosyltransferase IV (LPS core synthesis), EC 2.4.1.56
   ADP-L-glycero-D-manno-heptose + glucosyl-glucosyl-galactosyl-glucosyl-inner core oligosaccharide lipid A -> ADP + core oligosaccharide lipid A + H+  (cytoplasm)
   MetaNetX MNXR83109

20. 3-deoxy-D-manno-octulosonic acid transferase, EC 2.4.99.12
   CMP-3-deoxy-D-manno-octulosonate + 2,3,23-Tetrakis(beta-hydroxymyristoyl)-D-glucosaminyl-1,6-beta-D-glucosamine 1,4-bisphosphate -> CMP + H+ + KDO-lipid IV(A)  (cytoplasm)
   Genes: HMPREF0604_RS06280
   MetaNetX MNXR3619

21. sedoheptulose 7-phosphate isomerase (reversible), EC 5.3.1.-
   Sedoheptulose 7-phosphate <-> D-Glycero-D-manno-heptose 7-phosphate  (cytoplasm)
   MetaNetX MNXR19002

22. D-glycero-D-manno-heptose 7-phosphate kinase, EC 2.7.1.167, 2.7.7.70
   ATP + D-Glycero-D-manno-heptose 7-phosphate -> ADP + D-Glycero-D-manno-heptose 1,7-bisphosphate + H+  (cytoplasm)
   MetaNetX MNXR58824

23. D-glycero-D-manno-heptose 1,7-bisphosphate phosphatase, EC 3.1.3.82, 3.1.3.83
   D-Glycero-D-manno-heptose 1,7-bisphosphate + H2O -> D-Glycero-D-manno-heptose 1-phosphate + phosphate  (cytoplasm)
   Genes: HMPREF0604_RS09490
   MetaNetX MNXR2786

24. D-glycero-D-manno-hepose 1-phosphate adenyltransferase, EC 2.7.1.167, 2.7.7.70
   ATP + D-Glycero-D-manno-heptose 1-phosphate + H+ -> ADP-D-glycero-D-manno-heptose + Diphosphate  (cytoplasm)
   MetaNetX MNXR74523

25. ADP-D-glycero-D-manno-heptose epimerase, EC 5.1.3.20
   ADP-D-glycero-D-manno-heptose -> ADP-L-glycero-D-manno-heptose  (cytoplasm)
   Genes: HMPREF0604_RS01620
   MetaNetX MNXR74422

26. dTDP-4-dehydrorhamnose reductase, reversible, EC 1.1.1.133
   dTDP-4-dehydro-6-deoxy-L-mannose(2-) + H+ + NADPH <-> dTDP-L-rhamnose + NADP+  (cytoplasm)
   Genes: HMPREF0604_RS03895 or HMPREF0604_RS03895
   MetaNetX MNXR69950

27. UDP-3-O-acetylglucosamine deacetylase, EC 3.5.1.108
   H2O + UDP-3-O-(3-hydroxytetradecanoyl)-N-acetylglucosamine -> Acetate + UDP-3-O-(3-hydroxytetradecanoyl)-D-glucosamine  (cytoplasm)
   Genes: HMPREF0604_RS05810 or WP_003747742.1
   MetaNetX MNXR56025

28. UDP-3-O-(3-hydroxymyristoyl)glucosamine acyltransferase, EC 2.3.1.191
   (R)-3-Hydroxytetradecanoyl-[acyl-carrier protein] + UDP-3-O-(3-hydroxytetradecanoyl)-D-glucosamine -> acyl carrier protein + H+ + UDP-2,3-bis(3-hydroxytetradecanoyl)glucosamine  (cytoplasm)
   Genes: HMPREF0604_RS06225
   MetaNetX MNXR38093

29. Lipid A disaccaride synthase, EC 2.4.1.182
   2,3-Bis(3-hydroxytetradecanoyl)-beta-D-glucosaminyl 1-phosphate + UDP-2,3-bis(3-hydroxytetradecanoyl)glucosamine -> H+ + Lipid A Disaccharide + UDP  (cytoplasm)
   Genes: HMPREF0604_RS06240 or WP_036493963.1
   MetaNetX MNXR55674

30. Tetraacyldisaccharide 4kinase, EC 2.7.1.130
   ATP + Lipid A Disaccharide -> ADP + H+ + 2,3,23-Tetrakis(beta-hydroxymyristoyl)-D-glucosaminyl-1,6-beta-D-glucosamine 1,4-bisphosphate  (cytoplasm)
   Genes: HMPREF0604_RS01560 or WP_036493566.1
   MetaNetX MNXR5010

31. UDP-sugar hydrolase, EC 3.6.1.45
   H2O + UDP-2,3-bis(3-hydroxytetradecanoyl)glucosamine -> 2 H+ + 2,3-Bis(3-hydroxytetradecanoyl)-beta-D-glucosaminyl 1-phosphate + UMP  (cytoplasm)
   Genes: WP_003748384.1 or HMPREF0604_RS07500
   MetaNetX MNXR5314

Subsystem: Lipopolysaccharide biosynthesis